One subsystem of Path2Models BMID000000141434, a genome-scale metabolic model of Sordaria macrospora (strain ATCC MYA-333 / DSM 997 / K(L3346) / K-hell): 5 reactions and 8 genes.
The model assigns no subsystems; reactions are grouped by the KEGG pathway of their KEGG reaction, so a group may be only a fragment of its pathway. Arrows are two-way because the pipeline did not curate directions.

1. 1D-myo-inositol-3-phosphate lyase (isomerizing), EC 5.5.1.4
   beta-D-glucose 6-phosphate(2-) <=> 1D-myo-inositol 3-phosphate(2-)  (intracellular)
   Genes: SMAC_06543

2. 1D-myo-Inositol 3-phosphate phosphohydrolase, EC 3.1.3.25
   H2O + 1D-myo-inositol 3-phosphate(2-) <=> myo-inositol + phosphate  (intracellular)
   Genes: SMAC_00999 or SMAC_07400

3. dTDPglucose 4,6-hydro-lyase, EC 4.2.1.46
   H2O + dTDP-4-dehydro-6-deoxy-alpha-D-glucose <=> dTDP-alpha-D-glucose  (intracellular)
   Genes: SMAC_08839

4. ATP:D-glucose 6-phosphotransferase, EC 2.7.1.1, 2.7.1.2
   H(+) + beta-D-glucose 6-phosphate(2-) + ADP <=> ATP + D-glucopyranose  (intracellular)
   Genes: SMAC_01265 or SMAC_03834 or SMAC_05818

5. alpha-D-Glucose 1-phosphate 1,6-phosphomutase, EC 5.4.2.2, 5.4.2.5
   beta-D-glucose 6-phosphate(2-) <=> alpha-D-glucose 1-phosphate(2-)  (intracellular)
   Genes: SMAC_04221

Genes: SMAC_06543, SMAC_00999, SMAC_07400, SMAC_08839, SMAC_01265, SMAC_03834, SMAC_05818, SMAC_04221

Subsystem: Streptomycin biosynthesis